Organism: Musa acuminata
Source: MapMan bin assignment (PLAZA 5.0)

Genes assigned to this bin (1):
- Ma10_g29360

MapMan bin: Vesicle trafficking > endocytic trafficking > Retromer-mediated protein recycling > BLOC-1 regulatory complex > component BLOS1
Identifier: 22.4.2.4.1
Parent bin: Vesicle trafficking > endocytic trafficking > Retromer-mediated protein recycling > BLOC-1 regulatory complex
